Translesion synthesis by Y family DNA polymerases bypasses lesions on DNA template

Organism: Mus musculus
Source: Reactome R-MMU-110313; GO: translesion synthesis (GO:0019985)

Inferred computationally, by protein orthology, from the curated human pathway; names of forms and residue numbers follow that pathway's proteins.

PMID: 10856253, 10583946, 24716551

Parent pathway: DNA Damage Bypass
Sub-pathways:
- Translesion synthesis by POLK
- Termination of translesion DNA synthesis
- Translesion synthesis by REV1
- Translesion synthesis by POLI
- Translesion Synthesis by POLH

Participating genes (sub-pathways included) (39): Isg15, Mad2l2, Nploc4, Pclaf, Pcna, Pold1, Pold2, Pold3, Pold4, Pole, Pole2, Pole3, Pole4, Polh, Poli, Polk, Rchy1, Rev1, Rev3l, Rfc1, Rfc2, Rfc3, Rfc4, Rfc5, Rpa1, Rpa2, Rpa3, Rps27a, Sprtn, Trim25, Uba52, Uba7, Ubb, Ubc, Ube2l6, Ufd1, Usp10, Usp43, Vcp